Organism: Oryza alta
Source: MapMan bin assignment (PLAZA 5.0)

Genes assigned to this bin (2):
- GWHGAZTO073176
- GWHGAZTO021553

MapMan bin: Vesicle trafficking > post-Golgi trafficking > clathrin coated vesicle (CCV) machinery > AP-5 cargo adaptor complex > large subunit beta (AP5B)
Identifier: 22.3.1.6.2
Parent bin: Vesicle trafficking > post-Golgi trafficking > clathrin coated vesicle (CCV) machinery > AP-5 cargo adaptor complex
